Betaine biosynthesis via choline pathway in Aureobasidium melanogenum CBS 110374

Class: Amine and polyamine biosynthesis. Proteins placed by automatic annotation (unreviewed entries).

Sub-pathway: betaine aldehyde from choline (monooxygenase route)
Step 1 of 1: choline monooxygenase (EC 1.14.15.7). Genes: M437DRAFT_71983 (A0A074W901), M437DRAFT_40902 (A0A074WTJ2), M437DRAFT_39873 (A0A074WV73)
  choline + 2 reduced [2Fe-2S]-[ferredoxin] + O2 + 2 H(+) = betaine aldehyde hydrate + 2 oxidized [2Fe-2S]-[ferredoxin] + H2O [RHEA:17769]
